A KEGG organism pathway
Organism: Corynebacterium heidelbergense (Prokaryotes > Bacteria > Actinomycetota > Corynebacterium)
Projected from a reference pathway through KEGG orthologs, so not all of it need apply to this organism.

Reaction sequence 1
1) 5-Phospho-alpha-D-ribose 1-diphosphate <=> 1-(5-Phospho-D-ribosyl)-ATP. 1-(5-Phospho-D-ribosyl)-ATP + Diphosphate <=> ATP + 5-Phospho-alpha-D-ribose 1-diphosphate (R01071, EC 2.4.2.17). Catalysed by ATP phosphoribosyltransferase: hisG (CHEID_04945).
2) 1-(5-Phospho-D-ribosyl)-ATP => Phosphoribosyl-AMP. 1-(5-Phospho-D-ribosyl)-ATP + H2O <=> Phosphoribosyl-AMP + Diphosphate (R04035, EC 3.6.1.31). Catalysed by phosphoribosyl-ATP pyrophosphohydrolase: hisE (CHEID_04950).
3) Phosphoribosyl-AMP => 5-(5-Phospho-D-ribosylaminoformimino)-1-(5-phosphoribosyl)-imidazole-4-carboxamide. Phosphoribosyl-AMP + H2O <=> 5-(5-Phospho-D-ribosylaminoformimino)-1-(5-phosphoribosyl)-imidazole-4-carboxamide (R04037, EC 3.5.4.19). Catalysed by phosphoribosyl-AMP cyclohydrolase: CHEID_04315.
4) 5-(5-Phospho-D-ribosylaminoformimino)-1-(5-phosphoribosyl)-imidazole-4-carboxamide <=> N-(5'-Phospho-D-1'-ribulosylformimino)-5-amino-1-(5''-phospho-D-ribosyl)-4-imidazolecarboxamide (R04640, EC 5.3.1.16). Catalysed by phosphoribosyl isomerase A: hisA (CHEID_04300).
5) N-(5'-Phospho-D-1'-ribulosylformimino)-5-amino-1-(5''-phospho-D-ribosyl)-4-imidazolecarboxamide => D-erythro-1-(Imidazol-4-yl)glycerol 3-phosphate. N-(5'-Phospho-D-1'-ribulosylformimino)-5-amino-1-(5''-phospho-D-ribosyl)-4-imidazolecarboxamide + L-Glutamine <=> D-erythro-1-(Imidazol-4-yl)glycerol 3-phosphate + 1-(5'-Phosphoribosyl)-5-amino-4-imidazolecarboxamide + L-Glutamate (R04558, EC 4.3.2.10). Catalysed by imidazole glycerol-phosphate synthase subunit HisF: hisF (CHEID_04310); imidazole glycerol-phosphate synthase subunit HisH: hisH (CHEID_04295).
6) D-erythro-1-(Imidazol-4-yl)glycerol 3-phosphate => 3-(Imidazol-4-yl)-2-oxopropyl phosphate. D-erythro-1-(Imidazol-4-yl)glycerol 3-phosphate <=> 3-(Imidazol-4-yl)-2-oxopropyl phosphate + H2O (R03457, EC 4.2.1.19). Catalysed by imidazoleglycerol-phosphate dehydratase: hisB (CHEID_04290).
7) 3-(Imidazol-4-yl)-2-oxopropyl phosphate <=> L-Histidinol phosphate. L-Histidinol phosphate + 2-Oxoglutarate <=> 3-(Imidazol-4-yl)-2-oxopropyl phosphate + L-Glutamate (R03243, EC 2.6.1.9). Catalysed by histidinol-phosphate aminotransferase: hisC (CHEID_04285), pat (CHEID_10175).
8) L-Histidinol phosphate => L-Histidinol. L-Histidinol phosphate + H2O <=> L-Histidinol + Orthophosphate (R03013, EC 3.1.3.15). Catalysed by histidinol-phosphatase: hisN (CHEID_02605).
9) L-Histidinol => L-Histidinal. L-Histidinol + NAD+ <=> L-Histidinal + NADH + H+ (R03012, EC 1.1.1.23). Catalysed by histidinol dehydrogenase: hisD (CHEID_04280).
10) L-Histidinal => L-Histidine. L-Histidinal + H2O + NAD+ <=> L-Histidine + NADH + H+ (R01163, EC 1.1.1.23). Catalysed by histidinol dehydrogenase: hisD.

The pathway described above: Histidine metabolism - Corynebacterium heidelbergense
KEGG pathway chei00340
Class: Metabolism > Amino acid metabolism

Modules complete in this genome
- Histidine biosynthesis, PRPP => histidine (M00026)
